Organism: Longimycelium tulufanense. Proteins placed by automatic annotation (unreviewed entries).

Other members. Genes: GCM10012275_53580 (A0A8J3CJH8)

Pathway: L-phenylalanine degradation (amino-acid degradation) in Longimycelium tulufanense.
